Coenzyme metabolism > iron-sulfur cluster assembly machinery > plastidial SUF system > transfer phase > redox-dependent regulator (BolA2)
Calamus simplicifolius, MapMan bin assignment (PLAZA 5.0)

Identifier: 7.11.1.2.6
Parent bin: Coenzyme metabolism > iron-sulfur cluster assembly machinery > plastidial SUF system > transfer phase

Genes assigned to this bin (2):
- CALSI_Maker00000222
- CALSI_Maker00005747
